Organism: Clostridium niameyense. Proteins placed by automatic annotation (unreviewed entries).

Sub-pathway: malonyl-CoA from acetyl-CoA
Step 1 of 1: biotin carboxylase (EC 6.3.4.14). Genes: FDF74_10575 (A0A6M0RBS1)
  N(6)-biotinyl-L-lysyl-[protein] + hydrogencarbonate + ATP = N(6)-carboxybiotinyl-L-lysyl-[protein] + ADP + phosphate + H(+) [RHEA:13501]
Step 1 of 1: acetyl-CoA carboxytransferase (EC 2.1.3.15). Genes: accA (FDF74_10585, A0A6M0RBJ9), accD (FDF74_10580, A0A6M0RBP0)
  N(6)-carboxybiotinyl-L-lysyl-[protein] + acetyl-CoA = N(6)-biotinyl-L-lysyl-[protein] + malonyl-CoA [RHEA:54728]

Pathway: malonyl-CoA biosynthesis (lipid metabolism) in Clostridium niameyense.
